Pentose and glucuronate interconversion in Rhizobium lentis

Class: Carbohydrate metabolism. Proteins placed by automatic annotation (unreviewed entries).

Member: glucuronate isomerase (EC 5.3.1.12). Genes: GGI59_005136 (A0A7W9CXF7)
  D-glucuronate = D-fructuronate [RHEA:13049]
Member: mannonate dehydratase (EC 4.2.1.8). Genes: GGI59_002570 (A0A7W8UN19), uxuA (GGI59_002696, A0A7W8XER8)
  D-mannonate = 2-dehydro-3-deoxy-D-gluconate + H2O [RHEA:20097]
